Pathway: Glycerophospholipid metabolism - Sulfonitrofixus jiaomeiensis
KEGG pathway sji00564
Organism: Sulfonitrofixus jiaomeiensis (Prokaryotes > Bacteria > Campylobacterota > Sulfonitrofixus)
Projected from a reference pathway through KEGG orthologs, so not all of it need apply to this organism.
Only part of this genome's gene assignments is listed here.
Class: Metabolism > Lipid metabolism

## Reactions
* Phosphatidate => CDP-diacylglycerol. CTP + Phosphatidate <=> Diphosphate + CDP-diacylglycerol (R01799, EC 2.7.7.41). Catalysed by phosphatidate cytidylyltransferase: WCY20_12510.
* 1-Acyl-sn-glycerol 3-phosphate => Phosphatidate. Phosphatidate + CoA <=> 1-Acyl-sn-glycerol 3-phosphate + Acyl-CoA (R02241, EC 2.3.1.51). Catalysed by 1-acyl-sn-glycerol-3-phosphate acyltransferase: WCY20_10380.

## Modules complete in this genome
* Phosphatidylethanolamine (PE) biosynthesis, PA => PS => PE (M00093)
